# Sphingolipid metabolism - Streptomyces griseochromogenes
KEGG pathway sgs00600
Organism: Streptomyces griseochromogenes (Prokaryotes > Bacteria > Actinomycetota > Streptomyces)
The steps and any description are KEGG's general ones. This genome's genes are matched to them by orthology.
Class: Metabolism > Lipid metabolism

Reactions
* Digalactosylceramide => Galactosylceramide. Digalactosylceramide + H2O <=> Galactosylceramide + D-Galactose (R04019, EC 3.2.1.22). Catalysed by alpha-galactosidase: AVL59_14270, AVL59_15200, AVL59_29960.
* Glucosylceramide => N-Acylsphingosine. Glucosylceramide + H2O <=> D-Glucose + N-Acylsphingosine (R01498, EC 3.2.1.45). Catalysed by glucosylceramidase: AVL59_08715.
* Lactosylceramide => Glucosylceramide. Lactosylceramide + H2O <=> Glucosylceramide + D-Galactose (R03355, EC 3.2.1.23). Catalysed by beta-galactosidase: AVL59_12350, AVL59_17510.
* Gangliotriaosylceramide-II3 sulfate => Lactosylceramide sulfate. Gangliotriaosylceramide-II3 sulfate + H2O <=> Lactosylceramide sulfate + N-Acetyl-D-galactosamine (R12963, EC 3.2.1.52). Catalysed by hexosaminidase: AVL59_05070, AVL59_41600, AVL59_42450.
* GM4 => Galactosylceramide. Galactosylceramide + N-Acetylneuraminate <=> GM4 + H2O (R04018, EC 3.2.1.18). Catalysed by sialidase-1: AVL59_14305, AVL59_38345, AVL59_39820.
* Globoside => alpha-D-Galactosyl-(1->4)-beta-D-galactosyl-(1->4)-beta-D-glucosyl-(1<->1)-ceramide. alpha-D-Galactosyl-(1->4)-beta-D-galactosyl-(1->4)-beta-D-glucosyl-(1<->1)-ceramide + N-Acetyl-D-galactosamine <=> Globoside + H2O (R04184, EC 3.2.1.52). Catalysed by hexosaminidase: AVL59_05070, AVL59_41600, AVL59_42450.
* alpha-D-Galactosyl-(1->4)-beta-D-galactosyl-(1->4)-beta-D-glucosyl-(1<->1)-ceramide => Lactosylceramide. alpha-D-Galactosyl-(1->4)-beta-D-galactosyl-(1->4)-beta-D-glucosyl-(1<->1)-ceramide + H2O <=> D-Galactose + Lactosylceramide (R03618, EC 3.2.1.22). Catalysed by alpha-galactosidase: AVL59_14270, AVL59_15200, AVL59_29960.
* N-Acetyl-D-galactosaminyl-(N-acetylneuraminyl)-D-galactosyl-D-glucosylceramide => GM3. N-Acetyl-D-galactosaminyl-(N-acetylneuraminyl)-D-galactosyl-D-glucosylceramide + H2O <=> GM3 + N-Acetyl-D-galactosamine (R04586, EC 3.2.1.52). Catalysed by hexosaminidase: AVL59_05070, AVL59_41600, AVL59_42450.
* GM3 => Lactosylceramide. Lactosylceramide + N-Acetylneuraminate <=> GM3 + H2O (R03491, EC 3.2.1.18). Catalysed by sialidase-1: AVL59_14305, AVL59_38345, AVL59_39820.
* GA2 => Lactosylceramide. GA2 + H2O <=> Lactosylceramide + N-Acetyl-D-galactosamine (R03492, EC 3.2.1.52). Catalysed by hexosaminidase: AVL59_05070, AVL59_41600, AVL59_42450.
* D-Glucosylsphingosine => Sphingosine. D-Glucosylsphingosine + H2O <=> D-Glucose + Sphingosine (R13178, EC 3.2.1.45). Catalysed by glucosylceramidase: AVL59_08715.

Compounds on the reference map, across all species
L-Serine; Palmitoyl-CoA; N-Acylsphingosine; Sphingosine; Ethanolamine phosphate; Sphingomyelin; Sphinganine; Sphinganine 1-phosphate; Glucosylceramide; Lactosylceramide; Psychosine; Galactosylceramide; 3-Dehydrosphinganine; Ceramide 1-phosphate; D-Glucosylsphingosine; Globoside; Lactosylceramide sulfate; Sphingosyl-phosphocholine; GM3; alpha-D-Galactosyl-(1->4)-beta-D-galactosyl-(1->4)-beta-D-glucosyl-(1<->1)-ceramide; N-Acetyl-D-galactosaminyl-(N-acetylneuraminyl)-D-galactosyl-D-glucosylceramide; D-Galactosyl-N-acetyl-D-galactosaminyl-(N-acetylneuraminyl)-D-galactosyl-D-glucosylceramide; Ceramide 2-aminoethylphosphonate; Ceramide phosphoethanolamine; Sphingosine 1-phosphate; Sulfatide; Digalactosylceramide; Digalactosylceramide sulfate; GM4; GA2; GA1; Dihydroceramide; Phytosphingosine; Phytoceramide; Gangliotriaosylceramide-II3 sulfate

Related pathways
* Glycine, serine and threonine metabolism
